Organism: Lutispora thermophila DSM 19022. Proteins placed by automatic annotation (unreviewed entries).

Sub-pathway: S-adenosyl-L-methionine from L-methionine
Step 1 of 1: methionine adenosyltransferase (EC 2.5.1.6). Genes: metK (SAMN02745176_00034, A0A1M6ANZ3)
  L-methionine + ATP + H2O = S-adenosyl-L-methionine + phosphate + diphosphate [RHEA:21080]

Pathway: S-adenosyl-L-methionine biosynthesis (amino-acid biosynthesis) in Lutispora thermophila DSM 19022.
